A KEGG organism pathway
Organism: Clostridium saccharobutylicum (Prokaryotes > Bacteria > Clostridia > Clostridium)
Projected from a reference pathway through KEGG orthologs, so not all of it need apply to this organism.

Interactions and regulation (reference wiring, genes placed by orthology)
  ptsI activates CLSA_c14580 [ptsH] by phosphorylation.
  CLSA_c14580 [ptsH] activates crr/CLSA_c43870 [crr], scrA, CLSA_c17860 [bglF], the complex of lacE + lacF, the complex of licC1/gmuC + CLSA_c09830 [celA]/CLSA_c09930 [celA] + CLSA_c09850 [celC]/CLSA_c09950 [celC], the complex of manZ1/manZ2/manZ3 + sorA1/sorA2/sorA3 + CLSA_c20640 [manXa] group (CLSA_c20640 [manXa], CLSA_c44690 [manXa], CLSA_c09640 [manX], CLSA_c20650 [manX], CLSA_c22110 [manX], CLSA_c44700 [manX]), the complex of CLSA_c18060 [gatB] + gatC2 + ptsN, the complex of ulaA + CLSA_c38430 [ulaC] + CLSA_c38410 [ulaB] and CLSA_c10070 [ptsG]/CLSA_c43880 [ptsG] by phosphorylation.
  crr/CLSA_c43870 [crr] is linked to D-Glucose 6-phosphate (relation type not given).
  The complex of manZ1/manZ2/manZ3 + sorA1/sorA2/sorA3 + CLSA_c20640 [manXa] group is linked to D-Mannose 6-phosphate (relation type not given).
  CLSA_c10070 [ptsG]/CLSA_c43880 [ptsG] is linked to D-Glucose 6-phosphate (relation type not given).
  crr/CLSA_c43870 [crr] is linked to Maltose 6'-phosphate/D-Glucose 6-phosphate (relation type not given).
  CLSA_c17860 [bglF] is linked to Arbutin 6-phosphate/Salicin 6-phosphate (relation type not given).
  scrA is linked to Sucrose 6-phosphate (relation type not given).
  crr/CLSA_c43870 [crr] is linked to Arbutin 6-phosphate/Salicin 6-phosphate/6-Phospho-beta-D-glucosyl-(1,4)-D-glucose (relation type not given).
  crr/CLSA_c43870 [crr] is linked to N-Acetylmuramic acid 6-phosphate (relation type not given).
  crr/CLSA_c43870 [crr] is linked to alpha,alpha'-Trehalose 6-phosphate (relation type not given).
  The complex of CLSA_c18060 [gatB] + gatC2 + ptsN is linked to Galactitol 1-phosphate (relation type not given).
  The complex of lacE + lacF is linked to Lactose 6'-phosphate (relation type not given).
  The complex of ulaA + CLSA_c38430 [ulaC] + CLSA_c38410 [ulaB] is linked to L-Ascorbate 6-phosphate (relation type not given).
  The complex of licC1/gmuC + CLSA_c09830 [celA]/CLSA_c09930 [celA] + CLSA_c09850 [celC]/CLSA_c09950 [celC] is linked to N,N'-Diacetylchitobiose 6'-phosphate/6-Phospho-beta-D-glucosyl-(1,4)-D-glucose (relation type not given).
  CLSA_c14580 [ptsH] activates CLSA_c22160 [fruA] by phosphorylation.
  D-Glucose is linked to crr/CLSA_c43870 [crr] (relation type not given).
  D-Mannose is linked to the complex of manZ1/manZ2/manZ3 + sorA1/sorA2/sorA3 + CLSA_c20640 [manXa] group (relation type not given).
  fruK is linked to beta-D-Fructose 1,6-bisphosphate (relation type not given).
  Maltose/D-Glucose is linked to crr/CLSA_c43870 [crr] (relation type not given).
  D-Glucose/D-Glucoside is linked to CLSA_c10070 [ptsG]/CLSA_c43880 [ptsG] (relation type not given).
  Sucrose is linked to scrA (relation type not given).
  Arbutin/Salicin is linked to CLSA_c17860 [bglF] (relation type not given).
  Arbutin/Salicin/Cellobiose is linked to crr/CLSA_c43870 [crr] (relation type not given).
  alpha,alpha-Trehalose is linked to crr/CLSA_c43870 [crr] (relation type not given).
  N-Acetylmuramate is linked to crr/CLSA_c43870 [crr] (relation type not given).
  Galactitol is linked to the complex of CLSA_c18060 [gatB] + gatC2 + ptsN (relation type not given).
  Lactose is linked to the complex of lacE + lacF (relation type not given).
  Ascorbate is linked to the complex of ulaA + CLSA_c38430 [ulaC] + CLSA_c38410 [ulaB] (relation type not given).
  Cellobiose/Chitobiose is linked to the complex of licC1/gmuC + CLSA_c09830 [celA]/CLSA_c09930 [celA] + CLSA_c09850 [celC]/CLSA_c09950 [celC] (relation type not given).

Genes
  ptsI (CLSA_c02480): phosphoenolpyruvate-protein phosphotransferase PtsI [K08483; EC 2.7.3.9]
  CLSA_c14580: HPr family phosphocarrier [K02784]
  CLSA_c10070: ptsG: PTS system glucose-specific EIICBA component [K20118; EC 2.7.1.199]
  CLSA_c43880: ptsG: PTS system glucose-specific EIICBA component [K20118; EC 2.7.1.199]
  crr (CLSA_c41620): glucose-specific phosphotransferase enzyme IIA component Crr [K02777; EC 2.7.1.-]
  CLSA_c43870: ptsG: PTS system glucose-specific EIIBCA component [K02777; EC 2.7.1.-]
  scrA (CLSA_c44300): PTS system sucrose-specific EIIBC component ScrA [K02810; EC 2.7.1.211]
  CLSA_c17860: bglP: PTS system beta-glucoside-specific EIIBCA component [K02757; EC 2.7.1.-]
  malP (CLSA_c41610): PTS system maltose-specific EIICB component MalP [K02750; EC 2.7.1.208, 2.7.1.-]
  lacF (CLSA_c41100): lactose-specific phosphotransferase enzyme IIA component LacF [K02786; EC 2.7.1.207]
  lacE (CLSA_c41090): PTS system lactose-specific EIICB component LacE [K02788; EC 2.7.1.207]
  CLSA_c09850: phosphotransferase system cellobiose-specific component IIA [K02759; EC 2.7.1.196, 2.7.1.205]
  CLSA_c09950: phosphotransferase system enzyme II PtcA [K02759; EC 2.7.1.196, 2.7.1.205]
  CLSA_c09830: PTS system lactose/cellobiose-specific subunit IIB [K02760; EC 2.7.1.196, 2.7.1.205]
  CLSA_c09930: PTS system, lactose/cellobiose family IIB component [K02760; EC 2.7.1.196, 2.7.1.205]
  licC1 (CLSA_c09870): lichenan permease IIC component LicC [K02761]
  gmuC (CLSA_c09940): oligo-beta-mannoside permease IIC component GmuC [K02761]
  CLSA_c20640: manX: PTS system mannose-specific EIIAB component [K02793; EC 2.7.1.191]
  CLSA_c44690: manX: PTS system mannose-specific EIIAB component [K02793; EC 2.7.1.191]
  CLSA_c09640: manX: PTS system mannose-specific EIIAB component [K02794; EC 2.7.1.191]
  CLSA_c20650: manX: PTS system mannose-specific EIIAB component [K02794; EC 2.7.1.191]
  CLSA_c22110: manX: PTS system mannose-specific EIIAB component [K02794; EC 2.7.1.191]
  CLSA_c44700: manX: PTS system mannose-specific EIIAB component [K02794; EC 2.7.1.191]
  sorA1 (CLSA_c09650): sorbose permease IIC component SorA [K02795]
  sorA2 (CLSA_c20660): sorbose permease IIC component SorA [K02795]
  sorA3 (CLSA_c22120): sorbose permease IIC component SorA [K02795]
  manZ1 (CLSA_c09660): mannose permease IID component ManZ [K02796]
  manZ2 (CLSA_c20670): mannose permease IID component ManZ [K02796]
  manZ3 (CLSA_c22130): mannose permease IID component ManZ [K02796]
  ptsN (CLSA_c18050): putative PTS IIA-like nitrogen-regulatory protein PtsN [K02773; EC 2.7.1.200]
  CLSA_c18060: phosphotransferase system, galactitol-specific IIB component [K02774; EC 2.7.1.200]
  gatC2 (CLSA_c18070): galactitol permease IIC component GatC [K02775]
  CLSA_c38430: PTS system IIA component, L-Asc family [K02821; EC 2.7.1.194]
  CLSA_c38410: putative PTS system, L-ascorbate family, IIB component [K02822; EC 2.7.1.194]
  ulaA (CLSA_c38420): ascorbate-specific permease IIC component UlaA [K03475]
  CLSA_c22160: fruA: PTS system fructose-specific EIIABC component [K02770; EC 2.7.1.202]
  fruK (CLSA_c22150): 1-phosphofructokinase FruK [K00882; EC 2.7.1.56]

Compounds on the reference map, across all species
Pyruvate; D-Glucose; Ascorbate; Phosphoenolpyruvate; Sucrose; D-Glucose 6-phosphate; D-Fructose; D-Galactose; N-Acetyl-D-glucosamine; D-Mannose; Cellobiose; Maltose; Lactose; D-Mannose 6-phosphate; D-Glucosamine; D-Glucosamine 6-phosphate; D-Fructose 1,6-bisphosphate; N-Acetyl-D-glucosamine 6-phosphate; Mannitol; D-Mannitol 1-phosphate; alpha,alpha'-Trehalose 6-phosphate; Nitrogen; D-Sorbitol; alpha,alpha-Trehalose; D-Fructose 1-phosphate; Sorbitol 6-phosphate; D-Galactose 6-phosphate; N-Acetyl-D-galactosamine; Salicin; Sorbose; Chitobiose; Galactitol; D-Glucoside; D-Galactosamine; N-Acetylmuramate; Sorbose 1-phosphate; Maltose 6'-phosphate; 2-Amino-2-deoxy-D-gluconate; 6-Phospho-beta-D-glucosyl-(1,4)-D-glucose; Lactose 6'-phosphate; Arbutin; Arbutin 6-phosphate; Salicin 6-phosphate; Galactitol 1-phosphate; N-Acetyl-D-galactosamine 6-phosphate; D-Galactosamine 6-phosphate; 2-O-(alpha-D-Mannosyl)-D-glycerate; L-Ascorbate 6-phosphate; Fructoselysine; Fructoselysine 6-phosphate; Sucrose 6-phosphate; N-Acetylmuramic acid 6-phosphate; 2-O-(6-Phospho-alpha-mannosyl)-D-glycerate; D-Glucosaminate-6-phosphate; Glucoselysine; Glucoselysine-6-phosphate; N,N'-Diacetylchitobiose 6'-phosphate

This pathway is Phosphotransferase system (PTS) - Clostridium saccharobutylicum.
KEGG pathway csb02060
Class: Environmental Information Processing > Membrane transport

The phosphoenolpyruvate (PEP)-dependent phosphotransferase system (PTS) is a major mechanism used by bacteria for uptake of carbohydrates, particularly hexoses, hexitols, and disaccharides, where the source of energy is from PEP. The PTS consists of two general components, enzyme I (EI) and histidine phosphocarrier protein (HPr), and of membrane-bound sugar specific permeases (enzymes II). Each enzyme II (EII) complex consists of one or two hydrophobic integral membrane domains (domains C and D) and two hydrophilic domains (domains A and B). EII complexes may exist as distinct proteins or as a single multidomain protein. The PTS catalyzes the uptake of carbohydrates and their conversion into their respective phosphoesters during transport. There are four successive phosphoryl transfers in the PTS. Initial autophosphorylation of EI, using PEP as a substrate, is followed by transfer of the phosphoryl group from EI to HPr. EIIA catalyzes the self-phosphoryl transfer from HPr after which the phosphoryl group is transferred to histidine or cysteine residues of EIIB. The sugar is transported through the membrane-bound EIIC and is phosphorylated by the appropriate sugar-specific EIIB.

Related pathways
  Fructose and mannose metabolism
